Organism: Davidia involucrata
Source: MapMan bin assignment (PLAZA 5.0)

Genes assigned to this bin (1):
- Dinv24230

MapMan bin: Lipid metabolism > glycerolipid biosynthesis > phosphatidylethanolamine > extramitochondrial phosphatidylserine decarboxylation pathway > phosphatidylserine decarboxylase
Identifier: 5.2.4.2.1
Parent bin: Lipid metabolism > glycerolipid biosynthesis > phosphatidylethanolamine > extramitochondrial phosphatidylserine decarboxylation pathway
